# RNA processing > pre-mRNA splicing > spliceosome-associated non-snRNP MOS4-associated complex (MAC) > core components

Organism: Anthoceros agrestis
Source: MapMan bin assignment (PLAZA 5.0)

RNA processing > pre-mRNA splicing > spliceosome-associated non-snRNP MOS4-associated complex (MAC) > core components > component MOS4 (1):
AagrBONN_evm.TU.Sc2ySwM_344.2039

RNA processing > pre-mRNA splicing > spliceosome-associated non-snRNP MOS4-associated complex (MAC) > core components > component CDC5/MAC1 (1):
- AagrBONN_evm.TU.Sc2ySwM_368.3249

RNA processing > pre-mRNA splicing > spliceosome-associated non-snRNP MOS4-associated complex (MAC) > core components > component PRL1/MAC2 (1):
AagrBONN_evm.TU.Sc2ySwM_228.4942

RNA processing > pre-mRNA splicing > spliceosome-associated non-snRNP MOS4-associated complex (MAC) > core components > component MAC3 (1):
AagrBONN_evm.TU.Sc2ySwM_344.1571

Identifier: 16.2.5.1
Parent bin: RNA processing > pre-mRNA splicing > spliceosome-associated non-snRNP MOS4-associated complex (MAC)
Child terms with annotated genes: RNA processing > pre-mRNA splicing > spliceosome-associated non-snRNP MOS4-associated complex (MAC) > core components > component MOS4 (1); RNA processing > pre-mRNA splicing > spliceosome-associated non-snRNP MOS4-associated complex (MAC) > core components > component CDC5/MAC1 (1); RNA processing > pre-mRNA splicing > spliceosome-associated non-snRNP MOS4-associated complex (MAC) > core components > component PRL1/MAC2 (1); RNA processing > pre-mRNA splicing > spliceosome-associated non-snRNP MOS4-associated complex (MAC) > core components > component MAC3 (1)
